EMBL GEMs Andreprevotia chitinilytica DSM 18519: Nucleotides and nucleic acids
Organism: Andreprevotia chitinilytica DSM 18519
7 reactions and 3 genes.
The model file names no subsystems; reactions are grouped by the subsystem or pathway that their identifiers have in BiGG, VMH, KEGG or MetaCyc, so a group may be only a fragment of its pathway.

reaction | equation | compartment | EC | gene rule | PMID
3  nucleotidase  3  AMP | H2O + 3'-AMP → Adenosine + Phosphate | cytosol | 3.1.3.6 | WP_084186887.1 | -
3  nucleotidase  3  UMP | H2O + 3'-UMP → Phosphate + Uridine | cytosol | 3.1.3.6 | WP_084186887.1 | -
3  nucleotidase  3  cMP | H2O + 3'-cmp → Cytidine + Phosphate | cytosol | 3.1.3.6 | WP_084186887.1 | -
3  nucleotidase  guanosine 3  phosphate | H2O + 3'-GMP → Guanosine + Phosphate | cytosol | 3.1.3.6 | WP_084186887.1 | -
Deoxycytidine kinase | ATP + Deoxycytidine → ADP + DCMP + H+ | cytosol | 2.7.1.145, 2.7.1.213, 2.7.1.74 | - | -
Deoxyinosine kinase | ATP + Deoxyinosine → ADP + DIMP | cytosol | - | - | -
Uricase | 2 H2O + O2 + Urate → Allantoin + CO2 + Hydrogen peroxide | cytosol | 1.7.3.3 | WP_035059712.1 or WP_051711289.1 | -

Genes: WP_084186887.1, WP_035059712.1, WP_051711289.1